Organism: Lactuca sativa
Source: MapMan bin assignment (PLAZA 5.0)

Genes assigned to this bin (3):
- Lsat_1_v5_gn_3_113300
- Lsat_1_v5_gn_3_22620
- Lsat_1_v5_gn_5_50461

MapMan bin: Protein biosynthesis > organelle machinery > plastidial ribosome > small ribosomal subunit proteome > component psRPS3
Identifier: 17.7.2.2.3
Parent bin: Protein biosynthesis > organelle machinery > plastidial ribosome > small ribosomal subunit proteome
